# Mismatch repair - Quatrionicoccus australiensis
KEGG pathway qau03430
Organism: Quatrionicoccus australiensis (Prokaryotes > Bacteria > Betaproteobacteria > Quatrionicoccus)
Derived from the reference map by orthology, which does not show that the pathway is active here.
Class: Genetic Information Processing > Replication and repair

DNA mismatch repair (MMR) is a highly conserved biological pathway that plays a key role in maintaining genomic stability. MMR corrects DNA mismatches generated during DNA replication, thereby preventing mutations from becoming permanent in dividing cells. MMR also suppresses homologous recombination and was recently shown to play a role in DNA damage signaling. Defects in MMR are associated with genome-wide instability, predisposition to certain types of cancer including HNPCC, resistance to certain chemotherapeutic agents, and abnormalities in meiosis and sterility in mammalian systems. The Escherichia coli MMR pathway has been extensively studied and is well characterized. In E. coli, the mismatch-activated MutS-MutL-ATP complex licenses MutH to incise the nearest unmethylated GATC sequence. UvrD and an exonuclease generate a gap. This gap is filled by pol III and DNA ligase. The GATC sites are then methylated by Dam. Several human MMR proteins have been identified based on their homology to E. coli MMR proteins. These include human homologs of MutS and MutL. Although E. coli MutS and MutL proteins are homodimers, human MutS and MutL homologs are heterodimers. The role of hemimethylated dGATC sites as a signal for strand discrimination is not conserved from E. coli to human. Human MMR is presumed to be nick-directed in vivo, and is thought to discriminate daughter and template strands using a strand-specific nick.

Genes:
mutS (KI612_10220): DNA mismatch repair protein MutS [K03555]
mutL (KI612_05855): DNA mismatch repair endonuclease MutL [K03572]
KI612_17380: UvrD-helicase domain-containing protein [K03657; EC 5.6.2.4]
KI612_05590: exodeoxyribonuclease VII large subunit [K03601; EC 3.1.11.6]
xseB (KI612_06280): exodeoxyribonuclease VII small subunit [K03602; EC 3.1.11.6]
recJ (KI612_11585): single-stranded-DNA-specific exonuclease RecJ [K07462; EC 3.1.-.-]
ssb (KI612_17710): single-stranded DNA-binding protein [K03111]
dnaE (KI612_17325): DNA polymerase III subunit alpha [K02337; EC 2.7.7.7]
KI612_00010: DNA polymerase III subunit beta [K02338; EC 2.7.7.7]
dnaX (KI612_16225): DNA polymerase III subunit gamma/tau [K02343; EC 2.7.7.7]
KI612_17400: DNA polymerase III subunit delta [K02340; EC 2.7.7.7]
holB (KI612_10140): DNA polymerase III subunit delta' [K02341; EC 2.7.7.7]
KI612_11145: hypothetical protein [K02342; EC 2.7.7.7]
KI612_11160: DNA polymerase III subunit epsilon [K02342; EC 2.7.7.7]
KI612_11520: 3'-5' exoribonuclease [K02342; EC 2.7.7.7]
dnaQ (KI612_13130): DNA polymerase III subunit epsilon [K02342; EC 2.7.7.7]
KI612_06160: DNA polymerase III subunit chi [K02339; EC 2.7.7.7]
ligA (KI612_12195): NAD-dependent DNA ligase LigA [K01972; EC 6.5.1.2]
